Clusters of the STRING functional association network
Organism: Cicer arietinum

Mostly uncharacterized, incl. Sin3 complex, and Apoptosis inhibitory 5: LOC101499917, LOC101506386, LOC101490028, LOC101505647, LOC101510688, LOC101512546, LOC101499188, LOC101514293, LOC101501967, LOC101505404, LOC101501329, LOC101515401, LOC101498487
Mixed, incl. Apoptosis inhibitory 5, and PXA domain: LOC101490028, LOC101510688, LOC101499188, LOC101514293, LOC101515401
Mixed, incl. Putative alpha 1,4-glycosyltransferase, plant, and Domain of unknown function DUF630: LOC101506386, LOC101505647, LOC101512546, LOC101501967, LOC101501329, LOC101498487
Haem oxygenase HugZ-like superfamily, and Calycin: LOC101500820, LOC101506592, LOC101515345, LOC101494941, LOC101512179
Protein NPG1-like, and Hyccin: LOC101509978, LOC101509248, LOC101495754, LOC101499152, LOC101508441, LOC101492851, LOC101489771, LOC101497239, LOC101512640, LOC113787127, LOC101491587
Membrane microdomain, and Hyccin: LOC101509248, LOC101495754, LOC101499152, LOC101508441, LOC101489771
Mostly uncharacterized, incl. SPEAR family, and Defense response to Gram-negative bacterium: LOC101489121, LOC101513083, LOC101492009, LOC101501843, LOC101504413, LOC101489668, LOC101488901, LOC101500159, LOC101514092, LOC101490676, LOC101515734, LOC101501777, LOC101500823, LOC101513878, LOC101505966, LOC101513770, LOC101510888, LOC101490603, LOC101503518, LOC101490925, LOC101508556, LOC101511983, LOC101495673, LOC101497626, LOC101493218, LOC101500123, LOC101493543, LOC101501509, LOC101506764, LOC101506213, LOC101490958, LOC101505046, LOC101506348, LOC101494315, LOC101508494, LOC101500285, LOC101502816, LOC101489257, LOC101490237, LOC101494129, LOC101506707, LOC101505305, LOC101508861, LOC101489601, LOC105851830, LOC101502550, LOC101503855, LOC101498290, LOC105853084, LOC101515104, LOC101491732, LOC101502637, LOC101515267, LOC101504408, LOC113787215, LOC101501659, LOC101504633
Mostly uncharacterized, incl. SPEAR family, and Defense response to Gram-negative bacterium: LOC101513083, LOC101492009, LOC101501843, LOC101504413, LOC101489668, LOC101488901, LOC101500159, LOC101514092, LOC101490676, LOC101515734, LOC101501777, LOC101500823, LOC101513770, LOC101510888, LOC101490603, LOC101503518, LOC101490925, LOC101508556, LOC101511983, LOC101497626, LOC101493218, LOC101500123, LOC101493543, LOC101501509, LOC101506213, LOC101505046, LOC101506348, LOC101494315, LOC101508494, LOC101502816, LOC101490237, LOC101494129, LOC101506707, LOC101505305, LOC105851830, LOC101502550, LOC101503855, LOC101498290, LOC105853084, LOC101515104, LOC101491732, LOC101502637, LOC101515267, LOC101504408, LOC113787215, LOC101501659, LOC101504633
Mostly uncharacterized, incl. Defense response to Gram-negative bacterium, and Uncharacterised conserved protein UCP031279: LOC101492009, LOC101501843, LOC101504413, LOC101489668, LOC101488901, LOC101514092, LOC101490676, LOC101515734, LOC101500823, LOC101513770, LOC101510888, LOC101490603, LOC101503518, LOC101490925, LOC101508556, LOC101511983, LOC101497626, LOC101500123, LOC101493543, LOC101501509, LOC101506213, LOC101505046, LOC101508494, LOC101502816, LOC101494129, LOC101506707, LOC105851830, LOC101502550, LOC101503855, LOC101498290, LOC105853084, LOC101491732, LOC101515267, LOC101504408, LOC113787215, LOC101501659
Mostly uncharacterized, incl. Uncharacterised conserved protein UCP031279, and Uncharacterized protein At3g17950-like: LOC101492009, LOC101501843, LOC101489668, LOC101488901, LOC101514092, LOC101515734, LOC101500823, LOC101510888, LOC101503518, LOC101490925, LOC101508556, LOC101511983, LOC101497626, LOC101500123, LOC101493543, LOC101501509, LOC101505046, LOC101502816, LOC101494129, LOC101506707, LOC105851830, LOC101503855, LOC105853084, LOC101491732, LOC101504408, LOC113787215, LOC101501659
Mixed, incl. Uncharacterised conserved protein UCP031279, and SAND-like domain superfamily: LOC101492009, LOC101501843, LOC101488901, LOC101515734, LOC101500823, LOC101503518, LOC101508556, LOC101511983, LOC101497626, LOC101493543, LOC101506707, LOC101491732, LOC101504408
Mixed, incl. Uncharacterised conserved protein UCP031279, and Heavy metal-associated isoprenylated plant protein 47: LOC101492009, LOC101488901, LOC101500823, LOC101508556, LOC101511983, LOC101497626, LOC101506707, LOC101491732
Mixed, incl. SAND-like domain superfamily, and Heavy metal-associated isoprenylated plant protein 16/46: LOC101501843, LOC101515734, LOC101503518, LOC101493543, LOC101504408
Lsm2-8 complex: LOC101496347, LOC101499288, LOC101498142, LOC101491551, LOC105851817, LOC101510224
Mixed, incl. SPEAR family, and LURP-one-related: LOC101514092, LOC101490925, LOC101500123, LOC101501509, LOC101505046, LOC101502816, LOC105851830, LOC105853084, LOC113787215, LOC101501659
Mixed, incl. SPEAR family, and SRC2/BAP, C2 domain: LOC101514092, LOC101500123, LOC101501509, LOC101505046, LOC101502816
Mixed, incl. Defense response to Gram-negative bacterium, and Oleosin: LOC101504413, LOC101513770, LOC101490603, LOC101508494, LOC101502550, LOC101498290
Mixed, incl. Protein ENHANCED DISEASE RESISTANCE 2-like, and Porin domain superfamily: LOC101500159, LOC101493218, LOC101506348, LOC101490237, LOC101502637
Mixed, incl. Glycosyl transferase family 4, and D-ala D-ala ligase C-terminus: LOC101489121, LOC101513878, LOC101505966, LOC101495673, LOC101506764, LOC101490958, LOC101500285, LOC101489257, LOC101508861, LOC101489601
Mixed, incl. Protein of unknown function DUF2045, and At4g08330-like: LOC101505966, LOC101495673, LOC101500285, LOC101489257, LOC101508861
Mostly uncharacterized, incl. Seed morphogenesis, and Flowering: LOC101502052, LOC101488470, LOC101505595, LOC101492045, LOC101504134, LOC101496738, LOC101508545, LOC101496000, LOC101492104, LOC101507106, LOC101510402, LOC101499413, LOC101500377, LOC101510639, LOC101499533, LOC101499213, LOC101508817, LOC101513661, NAC69, LOC105851536, LOC101498530, LOC101494692, NAC63, LOC101508911, LOC101503782, LOC101504482
Mostly uncharacterized, incl. Seed morphogenesis, and Positive regulation of cell wall organization or biogenesis: LOC101502052, LOC101488470, LOC101492045, LOC101496738, LOC101496000, LOC101507106, LOC101510639, LOC101499533, NAC69, LOC101498530, NAC63, LOC101508911, LOC101503782, LOC101504482
Mixed, incl. Seed morphogenesis, and Uncharacterized membrane protein At3g27390-like: LOC101488470, LOC101496000, LOC101507106, LOC101510639, LOC101499533, LOC101504482
Mixed, incl. Protein of unknown function DUF868, plant, and NPH3 domain: LOC101502052, LOC101492045, NAC69, LOC101508911, LOC101503782
Mixed, incl. Flowering, and SHI protein family: LOC101505595, LOC101504134, LOC101508545, LOC101492104, LOC101499413, LOC101499213, LOC101508817, LOC101513661, LOC105851536, LOC101494692
Mixed, incl. Flowering, and Protein NDR1-like: LOC101508545, LOC101492104, LOC101499413, LOC101499213, LOC101508817
Mostly uncharacterized, incl. snRNA transcription, and Plant specific mitochondrial import receptor subunit TOM20: LOC101503097, LOC101506995, LOC101505754, LOC101491850, LOC101492975, LOC101493310, LOC101502451, LOC101504064, LOC101498944, LOC101511344, LOC101493675, LOC101498786, LOC101490978, LOC101494872, LOC101502868, LOC113784997
Prp31 C-terminal, and PRP4-like superfamily: LOC101506264, LOC101494740, LOC101501981, LOC101511647, LOC101501687
Mixed, incl. snRNA transcription, and Retrograde vesicle-mediated transport, Golgi to endoplasmic reticulum: LOC101506995, LOC101505754, LOC101492975, LOC101493310, LOC101502451, LOC101504064, LOC101493675, LOC101498786, LOC101494872, LOC101502868
Mixed, incl. Retrograde vesicle-mediated transport, Golgi to endoplasmic reticulum: LOC101506995, LOC101492975, LOC101502451, LOC101493675, LOC101502868
Mostly uncharacterized, incl. Adaptor protein Cbl, N-terminal domain superfamily, and Sesquiterpene synthase activity: LOC101515692, LOC101510841, LOC101512022, LOC101490424, LOC101490327, LOC101502918, LOC101503668, LOC101489878, LOC101497466, LOC101489564, LOC101488583, LOC101493705, LOC101494568, LOC101488509, LOC101505198, LOC101509169, LOC101489394, LOC101514772, LOC101493079, LOC101506620, LOC101490485, LOC101501683, LOC101500219, LOC101514468, LOC101513168, LOC101506528, LOC101511560, LOC101495671, LOC101501195, LOC101499088, LOC101504305, LOC101491614, NAC59, LOC101508408, LOC101511723, LOC101504981, LOC101494450, LOC101489177, LOC101510788, LOC101500745, LOC101498573, LOC101492218, LOC101504711, LOC101492254, LOC101508272
Mostly uncharacterized, incl. Sesquiterpene synthase activity, and E3 ubiquitin-protein ligase BOI-like: LOC101515692, LOC101510841, LOC101502918, LOC101503668, LOC101489878, LOC101497466, LOC101488583, LOC101493705, LOC101505198, LOC101509169, LOC101506620, LOC101490485, LOC101501683, LOC101500219, LOC101514468, LOC101513168, LOC101511560, LOC101495671, LOC101499088, LOC101504305, NAC59, LOC101508408, LOC101494450, LOC101500745, LOC101498573, LOC101504711, LOC101492254, LOC101508272
Mostly uncharacterized, incl. Sesquiterpene synthase activity, and VASCULAR-RELATED UNKNOWN PROTEIN: LOC101515692, LOC101510841, LOC101502918, LOC101503668, LOC101497466, LOC101509169, LOC101506620, LOC101501683, LOC101500219, LOC101514468, LOC101504305, LOC101494450, LOC101500745, LOC101498573, LOC101504711, LOC101492254, LOC101508272
Mixed, incl. Sesquiterpene synthase activity, and VASCULAR-RELATED UNKNOWN PROTEIN: LOC101515692, LOC101510841, LOC101502918, LOC101503668, LOC101509169, LOC101501683, LOC101504305, LOC101494450, LOC101500745, LOC101504711, LOC101492254, LOC101508272
Mixed, incl. Sesquiterpene synthase activity, and VASCULAR-RELATED UNKNOWN PROTEIN: LOC101510841, LOC101503668, LOC101504305, LOC101504711, LOC101492254, LOC101508272
Mixed, incl. Extensin domain, and E3 ubiquitin-protein ligase BOI-like: LOC101497466, LOC101506620, LOC101500219, LOC101514468, LOC101498573
Mixed, incl. Death-like domain superfamily, and Positive regulation of cell wall organization or biogenesis: LOC101488583, LOC101513168, LOC101495671, NAC59, LOC101508408
Mixed, incl. Adaptor protein Cbl, N-terminal domain superfamily, and Acetyltransferase (GNAT) domain: LOC101512022, LOC101490424, LOC101490327, LOC101489564, LOC101494568, LOC101488509, LOC101489394, LOC101514772, LOC101493079, LOC101506528, LOC101501195, LOC101491614, LOC101511723, LOC101489177, LOC101492218
Mixed, incl. Tapetum determinant 1, and Adaptor protein Cbl, N-terminal domain superfamily: LOC101512022, LOC101490327, LOC101489564, LOC101488509, LOC101489394
Mixed, incl. MCAfunc domain, and Adaptor protein Cbl, N-terminal domain superfamily: LOC101514772, LOC101493079, LOC101501195, LOC101491614, LOC101511723, LOC101492218
